Adenosylcobalamin biosynthesis in Gordonia asplenii

Class: Cofactor biosynthesis. Proteins placed by automatic annotation (unreviewed entries).

Sub-pathway: cob(II)yrinate a,c-diamide from precorrin-2 (aerobic route)
Step 9 of 10: hydrogenobyrinic acid a,c-diamide synthase (glutamine-hydrolyzing) (EC 6.3.5.9). Genes: cobB (HH308_01095, A0A848KUF4)
  hydrogenobyrinate + 2 L-glutamine + 2 ATP + 2 H2O = hydrogenobyrinate a,c-diamide + 2 L-glutamate + 2 ADP + 2 phosphate + 2 H(+) [RHEA:12544]

Sub-pathway: adenosylcobalamin from cob(II)yrinate a,c-diamide
Step 2 of 7: corrinoid adenosyltransferase (EC 2.5.1.17). Genes: HH308_27525 (A0A848L384)
  2 cob(II)alamin + reduced [electron-transfer flavoprotein] + 2 ATP = 2 adenosylcob(III)alamin + 2 triphosphate + oxidized [electron-transfer flavoprotein] + 3 H(+) [RHEA:28671]
  2 cob(II)yrinate a,c diamide + reduced [electron-transfer flavoprotein] + 2 ATP = 2 adenosylcob(III)yrinate a,c-diamide + 2 triphosphate + oxidized [electron-transfer flavoprotein] + 3 H(+) [RHEA:11528]
Step 7 of 7: adenosylcobinamide-GDP ribazoletransferase (EC 2.7.8.26). Genes: cobS (HH308_19345, A0A848L450)
  alpha-ribazole 5'-phosphate + adenosylcob(III)inamide-GDP = adenosylcob(III)alamin 5'-phosphate + GMP + H(+) [RHEA:23560]
  alpha-ribazole + adenosylcob(III)inamide-GDP = adenosylcob(III)alamin + GMP + H(+) [RHEA:16049]

Not placed at a step:
Member: nicotinate-nucleotide--dimethylbenzimidazole phosphoribosyltransferase (EC 2.4.2.21). Genes: cobT (HH308_19340, A0A848KYS1)
  5,6-dimethylbenzimidazole + nicotinate beta-D-ribonucleotide = alpha-ribazole 5'-phosphate + nicotinate + H(+) [RHEA:11196]
Other members. Genes: cbiE (HH308_02110, A0A848KLN5), HH308_02120 (A0A848KMV7), cobJ (HH308_02125, A0A848KPY3), cobQ (HH308_01015, A0A848KSE6), cobM (HH308_02115, A0A848KT00), HH308_02130 (A0A848KX17), cobD (HH308_08230, A0A848KXM8)
